Organism: Solidesulfovibrio aerotolerans. Proteins placed by automatic annotation (unreviewed entries).

Sub-pathway: XMP from IMP
Step 1 of 1: IMP dehydrogenase (EC 1.1.1.205). Genes: guaB (GTA51_05925, A0A7C9MUH5)
  IMP + NAD(+) + H2O = XMP + NADH + H(+) [RHEA:11708]

Pathway: XMP biosynthesis via de novo pathway (purine metabolism) in Solidesulfovibrio aerotolerans.
